7-cyano-7-deazaguanine biosynthesis in Roseibium album

Class: Purine metabolism. Proteins placed by automatic annotation (unreviewed entries).

Member: 6-carboxytetrahydropterin synthase (EC 4.1.2.50). Genes: queD (LA5096_00996, A0A0M6Z7Y5), LA5096_05785 (A0A0M7AZM1)
  7,8-dihydroneopterin 3'-triphosphate + H2O = 6-carboxy-5,6,7,8-tetrahydropterin + triphosphate + acetaldehyde + 2 H(+) [RHEA:27966]
Member: 7-carboxy-7-deazaguanine synthase (EC 4.3.99.3). Genes: queE (LA5096_00997, A0A0M6Z7C8)
  6-carboxy-5,6,7,8-tetrahydropterin + H(+) = 7-carboxy-7-carbaguanine + NH4(+) [RHEA:27974]
Member: 7-cyano-7-deazaguanine synthase (EC 6.3.4.20). Genes: queC (LA5096_00995, A0A0M6ZTR9)
  7-carboxy-7-carbaguanine + NH4(+) + 2 ATP = 7-cyano-7-carbaguanine + 2 AMP + 2 diphosphate + 2 H(+) [RHEA:27982]
